L-valine biosynthesis in Erwinia piriflorinigrans CFBP 5888

Class: Amino-acid biosynthesis. Proteins placed by automatic annotation (unreviewed entries).

Sub-pathway: L-valine from pyruvate
Step 1 of 4: acetolactate synthase (EC 2.2.1.6). Genes: ilvG (EPIR_0200, V5Z2U8), ilvH (EPIR_2940, V5ZAA8), ilvI (EPIR_2941, V5ZBI2)
  2 pyruvate + H(+) = (2S)-2-acetolactate + CO2 [RHEA:25249]
Step 2 of 4: ketol-acid reductoisomerase (NADP(+)) (EC 1.1.1.86); ketol-acid reductoisomerase [NAD(P)(+)] (EC 1.1.1.383). Genes: ilvC (EPIR_0206, V5Z3S8)
  (2R)-2,3-dihydroxy-3-methylbutanoate + NADP(+) = (2S)-2-acetolactate + NADPH + H(+) [RHEA:22068]
  (2R,3R)-2,3-dihydroxy-3-methylpentanoate + NADP(+) = (S)-2-ethyl-2-hydroxy-3-oxobutanoate + NADPH + H(+) [RHEA:13493]
Step 3 of 4: dihydroxy-acid dehydratase (EC 4.2.1.9). Genes: ilvD (EPIR_0203, V5Z3P0)
  (2R,3R)-2,3-dihydroxy-3-methylpentanoate = (S)-3-methyl-2-oxopentanoate + H2O [RHEA:27694]
  (2R)-2,3-dihydroxy-3-methylbutanoate = 3-methyl-2-oxobutanoate + H2O [RHEA:24809]
Step 4 of 4: branched-chain-amino-acid transaminase (EC 2.6.1.42). Genes: ilvE (EPIR_0202, V5Z2W2)
  L-isoleucine + 2-oxoglutarate = (S)-3-methyl-2-oxopentanoate + L-glutamate [RHEA:24801]
  L-leucine + 2-oxoglutarate = 4-methyl-2-oxopentanoate + L-glutamate [RHEA:18321]
  L-valine + 2-oxoglutarate = 3-methyl-2-oxobutanoate + L-glutamate [RHEA:24813]
